A KEGG organism pathway
Organism: Massilia forsythiae (Prokaryotes > Bacteria > Betaproteobacteria > Massilia)
Derived from the reference map by orthology, which does not show that the pathway is active here.
Only part of this genome's gene assignments is listed here.

Genes
* dnaK (HH212_10535): molecular chaperone DnaK [K04043]
* groL (HH212_12800): chaperonin GroEL [K04077; EC 5.6.1.7]
* htpG (HH212_16480): molecular chaperone HtpG [K04079]
* HH212_15715: gamma-glutamylcyclotransferase [K07232; EC 4.3.2.7]

This pathway is Integrated stress response (ISR) signaling pathway - Massilia forsythiae.
KEGG pathway mfy04156
Class: Cellular Processes > Cell growth and death
